MapMan bin: Nutrient uptake > metal homeostasis > copper > uptake transport > copper chaperone (CCH)
Species: Zea mays
Database: MapMan bin assignment (PLAZA 5.0)
Identifier: 25.4.3.2.2
Parent bin: Nutrient uptake > metal homeostasis > copper > uptake transport

Genes assigned to this bin (2):
- LOC100282864 (copper chaperone)
- Zm00001eb242690
